CTP biosynthesis via de novo pathway in Mycobacteroides abscessus ATCC 19977

Class: Pyrimidine metabolism. Proteins placed by automatic annotation (unreviewed entries).

Sub-pathway: UDP from UMP (UMPK route)
Step 1 of 1: UMP kinase (EC 2.7.4.22). Genes: pyrH (MAB_3188c, B1MDE4)
  UMP + ATP = UDP + ADP [RHEA:24400]

Sub-pathway: CTP from UDP
Step 2 of 2: CTP synthase (glutamine hydrolyzing) (EC 6.3.4.2). Genes: pyrG (MAB_2364, B1MB24)
  UTP + L-glutamine + ATP + H2O = CTP + L-glutamate + ADP + phosphate + 2 H(+) [RHEA:26426]
  UTP + NH4(+) + ATP = CTP + ADP + phosphate + 2 H(+) [RHEA:16597]
  L-glutamine + H2O = L-glutamate + NH4(+) [RHEA:15889]
